Pathway: mRNA surveillance pathway - Plasmodium reichenowi
KEGG pathway prei03015
Organism: Plasmodium reichenowi (Eukaryotes > Protists > Alveolates > Apicomplexans)
Derived from the reference map by orthology, which does not show that the pathway is active here.
Class: Genetic Information Processing > Translation

The mRNA surveillance pathway is a quality control mechanism that detects and degrades abnormal mRNAs. These pathways include nonsense-mediated mRNA decay (NMD), nonstop mRNA decay (NSD), and no-go decay (NGD). NMD is a mechanism that eliminates mRNAs containing premature translation-termination codons (PTCs). In vertebrates, PTCs trigger efficient NMD when located upstream of an exon junction complex (EJC). Upf3, together with Upf1 and Upf2, may signal the presence of the PTC to the 5'end of the transcript, resulting in decapping and rapid exonucleolytic digestion of the mRNA. In the NSD pathway, which targets mRNAs lacking termination codons, the ribosome is believed to translate through the 3' untranslated region and stall at the end of the poly(A) tail. NSD involves an eRF3-like protein, Ski7p, which is hypothesized to bind the empty A site of the ribosome and recruit the exosome to degrade the mRNA from the 3' end. NGD targets mRNAs with stalls in translation elongation for endonucleolytic cleavage in a process involving the Dom34 and Hbs1 proteins.

Interactions and regulation (reference wiring, genes placed by orthology)
* Key: -> activation, -| inhibition, => induced expression, =| repressed expression, --- binding, -+- dissociation, ..> indirect effect, -/- lost interaction, ... state change.
* PRSY57_1437800 [CPSF3] --- the complex of PRSY57_1243200 [WDR82] + PRSY57_1413700 [PPP1C]
* PRSY57_0412000 [MSI] --- PRSY57_1223600 [PABPC]
* PRSY57_0211200 [ETF1] --- the complex of PRSY57_1004900 [UPF1] + PRSY57_0923800 [UPF2]
* the complex of PRSY57_1004900 [UPF1] + PRSY57_0923800 [UPF2] --- PRSY57_1121800 [ERF3]
* PRSY57_1121800 [ERF3] --- PRSY57_1223600 [PABPC]

Genes
* PRSY57_0413000: nuclear cap-binding protein, putative [K12883]
* PRSY57_1405300: RNA-binding protein, putative [K12876]
* PRSY57_0722400: mago nashi protein-like protein [K12877]
* PRSY57_0419900: eukaryotic initiation factor, putative [K13025; EC 5.6.2.7]
* PRSY57_0614400: RNA and export factor binding protein, putative [K12881]
* PRSY57_1458300: ATP-dependent RNA helicase DBP5 [K18655; EC 5.6.2.7]
* PRSY57_0002500: ATP-dependent RNA helicase UAP56 [K12812; EC 5.6.2.7]
* PRSY57_1208300: hypothetical protein [K14294]
* PRSY57_0921900: RNA-binding protein, putative [K14396]
* PRSY57_0107000: mRNA cleavage factor-like protein, putative [K14397]
* PRSY57_0624000: poly(A) polymerase PAP, putative [K14376; EC 2.7.7.19]
* PRSY57_0820900: clp1-related protein, putative [K14399; EC 2.7.1.78]
* PRSY57_1437800: cleavage and polyadenylation specificity factor, putative [K14403; EC 3.1.27.-]
* PRSY57_1243200: microtubule associated katanin, putative [K14962]
* PRSY57_1413700: serine/threonine protein phosphatase PP1, putative [K06269; EC 3.1.3.16]
* PRSY57_0618900: cleavage stimulation factor subunit 1, putative [K14406]
* PRSY57_0412000: RNA-binding protein, putative [K14411]
* PRSY57_1223600: polyadenylate-binding protein, putative [K13126]
* PRSY57_0211200: peptide chain release factor subunit 1, putative [K03265]
* PRSY57_1121800: translation elongation factor EF-1, subunit alpha, putative [K03267]
* PRSY57_1004900: putative regulator of nonsense transcripts [K14326; EC 5.6.2.5, 5.6.2.3]
* PRSY57_0923800: hypothetical protein [K14327]
* PRSY57_0923400: protein phosphatase-beta [K04382; EC 3.1.3.16]
* PRSY57_1355300: phosphatase 2A regulatory subunit-related protein, putative [K11583]
* PRSY57_0719300: PelOta protein-like protein [K06965]
